(R)-pantothenate biosynthesis in Kibdelosporangium aridum

Class: Cofactor biosynthesis. Proteins placed by automatic annotation (unreviewed entries).

Sub-pathway: (R)-pantoate from 3-methyl-2-oxobutanoate
Step 1 of 2: 3-methyl-2-oxobutanoate hydroxymethyltransferase (EC 2.1.2.11). Genes: panB (SAMN05661093_05531, A0A1Y5XUP6)
  (6R)-5,10-methylene-5,6,7,8-tetrahydrofolate + 3-methyl-2-oxobutanoate + H2O = 2-dehydropantoate + (6S)-5,6,7,8-tetrahydrofolate [RHEA:11824]
Step 2 of 2: 2-dehydropantoate 2-reductase (EC 1.1.1.169). Genes: SAMN05661093_00382 (A0A1Y5WXV3)
  (R)-pantoate + NADP(+) = 2-dehydropantoate + NADPH + H(+) [RHEA:16233]

Sub-pathway: beta-alanine from L-aspartate
Step 1 of 1: aspartate 1-decarboxylase (EC 4.1.1.11). Genes: panD (SAMN05661093_03771, A0A1W2DT49), panD (SAMN05661093_04019, A0A1W2E880)
  L-aspartate + H(+) = beta-alanine + CO2 [RHEA:19497]

Sub-pathway: (R)-pantothenate from (R)-pantoate and beta-alanine
Step 1 of 1: pantoate--beta-alanine ligase (AMP-forming) (EC 6.3.2.1). Genes: panC (SAMN05661093_03770, A0A1Y5XN86)
  (R)-pantoate + beta-alanine + ATP = (R)-pantothenate + AMP + diphosphate + H(+) [RHEA:10912]
